# Amino acid metabolism > biosynthesis > aspartate family > asparagine

Organism: Lactuca sativa
Source: MapMan bin assignment (PLAZA 5.0)

Amino acid metabolism > biosynthesis > aspartate family > asparagine > glutamine-dependent asparagine synthetase (2):
Lsat_1_v5_gn_5_45700, Lsat_1_v5_gn_9_19881

Amino acid metabolism > biosynthesis > aspartate family > asparagine > L-asparaginase (3):
- Lsat_1_v5_gn_1_22601
- Lsat_1_v5_gn_4_128420
- Lsat_1_v5_gn_5_23420

Amino acid metabolism > biosynthesis > aspartate family > asparagine > asparagine aminotransaminase (1):
- Lsat_1_v5_gn_5_64980

Amino acid metabolism > biosynthesis > aspartate family > asparagine > omega-amidase (1):
Lsat_1_v5_gn_5_82521

Identifier: 4.1.2.1
Parent bin: Amino acid metabolism > biosynthesis > aspartate family
Child terms with annotated genes: Amino acid metabolism > biosynthesis > aspartate family > asparagine > glutamine-dependent asparagine synthetase (2); Amino acid metabolism > biosynthesis > aspartate family > asparagine > L-asparaginase (3); Amino acid metabolism > biosynthesis > aspartate family > asparagine > asparagine aminotransaminase (1); Amino acid metabolism > biosynthesis > aspartate family > asparagine > omega-amidase (1)
